Isopentenyl diphosphate biosynthesis via DXP pathway in Pseudomonas lini

Class: Isoprenoid biosynthesis. Proteins placed by automatic annotation (unreviewed entries).

Sub-pathway: isopentenyl diphosphate from 1-deoxy-D-xylulose 5-phosphate
Step 1 of 6: 1-deoxy-D-xylulose-5-phosphate reductoisomerase (EC 1.1.1.267). Genes: dxr (SAMN04490191_6046, A0A0J6KCQ8)
  2-C-methyl-D-erythritol 4-phosphate + NADP(+) = 1-deoxy-D-xylulose 5-phosphate + NADPH + H(+) [RHEA:13717]
Step 2 of 6: 2-C-methyl-D-erythritol 4-phosphate cytidylyltransferase (EC 2.7.7.60). Genes: ispD (SAMN04490191_6030, A0A0J6HHA4)
  2-C-methyl-D-erythritol 4-phosphate + CTP + H(+) = 4-CDP-2-C-methyl-D-erythritol + diphosphate [RHEA:13429]
Step 3 of 6: 4-(cytidine 5'-diphospho)-2-C-methyl-D-erythritol kinase (EC 2.7.1.148). Genes: ispE (SAMN04490191_2061, A0A0J6H150)
  4-CDP-2-C-methyl-D-erythritol + ATP = 4-CDP-2-C-methyl-D-erythritol 2-phosphate + ADP + H(+) [RHEA:18437]
Step 4 of 6: 2-C-methyl-D-erythritol 2,4-cyclodiphosphate synthase (EC 4.6.1.12). Genes: ispF (SAMN04490191_6026, A0A0J6KCS1)
  4-CDP-2-C-methyl-D-erythritol 2-phosphate = 2-C-methyl-D-erythritol 2,4-cyclic diphosphate + CMP [RHEA:23864]
Step 5 of 6: (E)-4-hydroxy-3-methylbut-2-enyl-diphosphate synthase (flavodoxin) (EC 1.17.7.3). Genes: ispG (SAMN04490191_2234, A0A0J6HCW9)
  (2E)-4-hydroxy-3-methylbut-2-enyl diphosphate + oxidized [flavodoxin] + H2O + 2 H(+) = 2-C-methyl-D-erythritol 2,4-cyclic diphosphate + reduced [flavodoxin] [RHEA:43604]
Step 6 of 6: 4-hydroxy-3-methylbut-2-enyl diphosphate reductase (EC 1.17.7.4). Genes: ispH (SAMN04490191_2923, A0A0J6H4Z5), ispH (SAMN04490191_1951, A0A0J6HA09)
  dimethylallyl diphosphate + 2 oxidized [2Fe-2S]-[ferredoxin] + H2O = (2E)-4-hydroxy-3-methylbut-2-enyl diphosphate + 2 reduced [2Fe-2S]-[ferredoxin] + 2 H(+) [RHEA:24825]
  isopentenyl diphosphate + 2 oxidized [2Fe-2S]-[ferredoxin] + H2O = (2E)-4-hydroxy-3-methylbut-2-enyl diphosphate + 2 reduced [2Fe-2S]-[ferredoxin] + 2 H(+) [RHEA:24488]
